Pentose and glucuronate interconversions - Microcella alkaliphila
KEGG pathway malk00040
Organism: Microcella alkaliphila (Prokaryotes > Bacteria > Actinomycetota > Microcella)
Projected from a reference pathway through KEGG orthologs, so not all of it need apply to this organism.
Class: Metabolism > Carbohydrate metabolism

## Reactions
* UDP-glucose <=> UDP-glucuronate. UDP-glucose + H2O + 2 NAD+ <=> UDP-glucuronate + 2 NADH + 2 H+ (R00286, EC 1.1.1.22). Catalysed by UDPglucose 6-dehydrogenase: MalAC0309_2313.
* Xylitol <=> D-Xylulose. Xylitol + NAD+ <=> D-Xylulose + NADH + H+ (R01896, EC 1.1.1.14). Catalysed by L-iditol 2-dehydrogenase: MalAC0309_0095.
* D-Xylulose <=> D-Xylulose 5-phosphate. ATP + D-Xylulose <=> ADP + D-Xylulose 5-phosphate (R01639, EC 2.7.1.17). Catalysed by xylulokinase: MalAC0309_0097, MalAC0309_0386, MalAC0309_2646.
* D-Glucose 1-phosphate => UDP-glucose. UTP + D-Glucose 1-phosphate <=> Diphosphate + UDP-glucose (R00289, EC 2.7.7.9). Catalysed by UTP--glucose-1-phosphate uridylyltransferase: MalAC0309_0699.
* L-Xylulose <=> L-Xylulose 1-phosphate. ATP + L-Xylulose <=> ADP + L-Xylulose 1-phosphate (R01902, EC 2.7.1.5). Catalysed by rhamnulokinase: MalAC0309_0353.
* L-Xylulose <=> L-Lyxose (R01906, EC 5.3.1.-). Catalysed by L-rhamnose isomerase / sugar isomerase: MalAC0309_0350.
* 2,5-Dioxopentanoate => 2-Oxoglutarate. 2,5-Dioxopentanoate + NAD+ + H2O <=> 2-Oxoglutarate + NADH + H+ (R11768, EC 1.2.1.-). Catalysed by alpha-ketoglutaric semialdehyde dehydrogenase: MalAC0309_0104.
* D-Xylose <=> D-Xylulose (R01432, EC 5.3.1.5). Catalysed by xylose isomerase: MalAC0309_0385.
* Xylitol => D-Xylose. Xylitol + Oxygen <=> D-Xylose + Hydrogen peroxide (R07152, EC 1.1.3.41). Catalysed by alditol oxidase: MalAC0309_2521.
* Links 2-Dehydro-3-deoxy-L-galactonate and (4S)-4,6-Dihydroxy-2,5-dioxohexanoate. 2-Dehydro-3-deoxy-L-galactonate + NAD+ <=> (4S)-4,6-Dihydroxy-2,5-dioxohexanoate + NADH + H+ (R11035, EC 1.1.1.389). Catalysed by 2-dehydro-3-deoxy-L-galactonate 5-dehydrogenase: MalAC0309_2470.
* 2-Dehydro-3-deoxy-D-gluconate <=> (4S)-4,6-Dihydroxy-2,5-dioxohexanoate. 2-Dehydro-3-deoxy-D-gluconate + NAD+ <=> (4S)-4,6-Dihydroxy-2,5-dioxohexanoate + NADH + H+ (R01542, EC 1.1.1.127). Catalysed by 2-dehydro-3-deoxy-D-gluconate 5-dehydrogenase: kduD1 (MalAC0309_2469).
* D-Ribulose 5-phosphate <=> D-Xylulose 5-phosphate (R01529, EC 5.1.3.1). Catalysed by ribulose-phosphate 3-epimerase: MalAC0309_1422.
* L-Arabinose <=> L-Ribulose (R01761, EC 5.3.1.4). Catalysed by L-arabinose isomerase: MalAC0309_2531.
* L-Ribulose 5-phosphate <=> D-Xylulose 5-phosphate (R05850, EC 5.1.3.4). Catalysed by L-ribulose-5-phosphate 4-epimerase: MalAC0309_2533.
* Ribitol <=> D-Ribulose. Ribitol + NAD+ <=> D-Ribulose + NADH + H+ (R01895, EC 1.1.1.56). Catalysed by ribitol 2-dehydrogenase: MalAC0309_0359.
